LPS lipid A biosynthesis in Micromonospora arborensis

Class: Bacterial outer membrane biogenesis. Proteins placed by automatic annotation (unreviewed entries).

Member: UDP-N-acetylglucosamine diphosphorylase (EC 2.7.7.23); glucosamine-1-phosphate N-acetyltransferase (EC 2.3.1.157). Genes: glmU (C7C45_14740, A0A318P272)
  N-acetyl-alpha-D-glucosamine 1-phosphate + UTP + H(+) = UDP-N-acetyl-alpha-D-glucosamine + diphosphate [RHEA:13509]
  alpha-D-glucosamine 1-phosphate + acetyl-CoA = N-acetyl-alpha-D-glucosamine 1-phosphate + CoA + H(+) [RHEA:13725]
